# Solute transport > carrier-mediated transport > BART superfamily > BASS family > small solute transporter (BASS)

Organism: Oryza sativa ssp. indica
Source: MapMan bin assignment (PLAZA 5.0)

Genes assigned to this bin (1):
- OsR498G0203991700.01

Identifier: 24.2.5.1.2
Parent bin: Solute transport > carrier-mediated transport > BART superfamily > BASS family
